Migut.L01158 targets
Mimulus guttatus, PlantRegMap

Method: promoter motif matches that lie in conserved elements or pass the FunTFBS conservation filter

Targets with a functional binding site (FunTFBS) (72):
Migut.A00126, Migut.A00510, Migut.A00550, Migut.B00285, Migut.B00588, Migut.B00615, Migut.B01075, Migut.B01332, Migut.B01490, Migut.C01110, Migut.C01268, Migut.D00151, Migut.D00308, Migut.D00522, Migut.D00949, Migut.D01017, Migut.D01074, Migut.E00246, Migut.E00361, Migut.E00444, Migut.E01022, Migut.E01324, Migut.E01424, Migut.E01478, Migut.E01710,
Migut.F00227, Migut.F00937, Migut.F01686, Migut.G00350, Migut.G00594, Migut.G00627, Migut.G01035, Migut.H00098, Migut.H00699, Migut.H00822, Migut.H00892, Migut.H01340, Migut.H01382, Migut.H01700, Migut.H01799, Migut.H01858, Migut.I00566, Migut.I00665, Migut.I00668, Migut.I00898, Migut.J00536, Migut.J00708, Migut.J00720, Migut.J01445, Migut.J01523,
Migut.K00174, Migut.K01225, Migut.L00109, Migut.L01076, Migut.L01523, Migut.L01545, Migut.L01632, Migut.L01650, Migut.M00815, Migut.M00997, Migut.M01155, Migut.M01213, Migut.N00683, Migut.N01086, Migut.N01457, Migut.N01660, Migut.N01705, Migut.N02082, Migut.N02683, Migut.N03163, Migut.O00223, Migut.O00509

Targets with a motif in a conserved element (186):
Migut.A00035, Migut.A00086, Migut.A00095, Migut.A00141, Migut.A00197, Migut.A00198, Migut.A00311, Migut.A00484, Migut.A00485, Migut.A00502, Migut.A00686, Migut.A00730, Migut.A00731, Migut.A00783, Migut.A00851, Migut.A01025, Migut.A01051, Migut.A01060, Migut.A01221, Migut.A01228, Migut.A01237, Migut.B00198, Migut.B00405, Migut.B00521, Migut.B00678,
Migut.B00702, Migut.B00730, Migut.B01597, Migut.B01682, Migut.B01797, Migut.C00087, Migut.C00420, Migut.C00542, Migut.C00634, Migut.C00635, Migut.C00636, Migut.C00757, Migut.C00769, Migut.C00778, Migut.C00814, Migut.C00828, Migut.C00840, Migut.C01093, Migut.C01310, Migut.C01311, Migut.C01357, Migut.C01358, Migut.D00127, Migut.D00321, Migut.D00420,
Migut.D00569, Migut.D00641, Migut.D00716, Migut.D01144, Migut.D01150, Migut.D01263, Migut.D01379, Migut.D01400, Migut.D02022, Migut.D02040, Migut.D02242, Migut.D02455, Migut.E00127, Migut.E00310, Migut.E00347, Migut.E01127, Migut.E01577, Migut.F00247, Migut.F00250, Migut.F00334, Migut.F00690, Migut.F00779, Migut.F00823, Migut.F00969, Migut.F01053,
Migut.F01056, Migut.F01238, Migut.F01240, Migut.F01266, Migut.F01274, Migut.F01276, Migut.F01540, Migut.G00088, Migut.G00131, Migut.G00194, Migut.G00383, Migut.G00572, Migut.G00808, Migut.H00112, Migut.H00363, Migut.H00370, Migut.H00410, Migut.H00506, Migut.H00576, Migut.H00628, Migut.H00629, Migut.H00633, Migut.H00656, Migut.H00863, Migut.H00864,
Migut.H00982, Migut.H01083, Migut.H01103, Migut.H01205, Migut.H01579, Migut.H02195, Migut.H02382, Migut.I00030, Migut.I00079, Migut.I00218, Migut.I00363, Migut.I00553, Migut.I00656, Migut.I00738, Migut.I00959, Migut.J00034, Migut.J00376, Migut.J00426, Migut.J00430, Migut.J00569, Migut.J00606, Migut.J00910, Migut.J01101, Migut.J01301, Migut.J01621,
Migut.J01698, Migut.J01845, Migut.K00053, Migut.K00057, Migut.K00361, Migut.K00608, Migut.K00721, Migut.K00817, Migut.K00908, Migut.K01185, Migut.L00414, Migut.L00521, Migut.L01015, Migut.L01044, Migut.L01380, Migut.L01382, Migut.L01452, Migut.L01467, Migut.L01616, Migut.L01667, Migut.L01743, Migut.L01916, Migut.L02028, Migut.M00088, Migut.M00089,
Migut.M00149, Migut.M00192, Migut.M00246, Migut.M00503, Migut.M00711, Migut.M00721, Migut.M01188, Migut.M01329, Migut.M01332, Migut.M01342, Migut.M01529, Migut.M01553, Migut.M01726, Migut.M01739, Migut.M01763, Migut.M01857, Migut.N00029, Migut.N00129, Migut.N00177, Migut.N00394, Migut.N00654, Migut.N00772, Migut.N00901, Migut.N01042, Migut.N01276,
Migut.N01374, Migut.N01464, Migut.N01493, Migut.N01528, Migut.N01670, Migut.N01962, Migut.N02301, Migut.N02398, Migut.N03272, Migut.O00214, Migut.O00255
